Pathway: Nicotinate and nicotinamide metabolism - Ketobacter alkanivorans
KEGG pathway kak00760
Organism: Ketobacter alkanivorans (Prokaryotes > Bacteria > other Gammaproteobacteria > Ketobacter)
Projected from a reference pathway through KEGG orthologs, so not all of it need apply to this organism.
Class: Metabolism > Metabolism of cofactors and vitamins

NAD biosynthesis, aspartate => quinolinate => NAD (module M00115, complete in this genome):
Step 1: L-Aspartate => Iminoaspartate. L-Aspartate + Oxygen <=> Iminoaspartate + Hydrogen peroxide (R00481, EC 1.4.3.16). Catalysed by L-aspartate oxidase: Kalk_04880.
Step 2: Iminoaspartate => Quinolinate. Quinolinate + 2 H2O + Orthophosphate <=> Iminoaspartate + Glycerone phosphate (R04292, EC 2.5.1.72). Catalysed by quinolinate synthase: Kalk_20000.
Step 3: Quinolinate => Nicotinate D-ribonucleotide. Nicotinate D-ribonucleotide + Diphosphate + CO2 <=> Quinolinate + 5-Phospho-alpha-D-ribose 1-diphosphate (R03348, EC 2.4.2.19). Catalysed by nicotinate-nucleotide pyrophosphorylase (carboxylating): Kalk_17520.
Step 4: Nicotinate D-ribonucleotide <=> Deamino-NAD+. ATP + Nicotinate D-ribonucleotide <=> Diphosphate + Deamino-NAD+ (R03005, EC 2.7.7.18). Catalysed by nicotinate-nucleotide adenylyltransferase: Kalk_16250.
Step 5: Deamino-NAD+ => NAD+. ATP + Deamino-NAD+ + Ammonia <=> AMP + Diphosphate + NAD+ (R00189, EC 6.3.1.5). Catalysed by NAD+ synthase: nadE (Kalk_14800). Alternatively: ATP + Deamino-NAD+ + L-Glutamine + H2O <=> AMP + Diphosphate + NAD+ + L-Glutamate (R00257, EC 6.3.5.1). Catalysed by NAD+ synthase (glutamine-hydrolysing): Kalk_05710.

Further reactions:
- Nicotinate D-ribonucleotide => Nicotinate D-ribonucleoside. Nicotinate D-ribonucleotide + H2O <=> Nicotinate D-ribonucleoside + Orthophosphate (R03346, EC 3.1.3.5). Catalysed by 5'-nucleotidase: Kalk_01310.
- Deamino-NAD+ => Nicotinate D-ribonucleotide. Deamino-NAD+ + H2O <=> AMP + Nicotinate D-ribonucleotide (R03004, EC 3.6.1.22, 3.6.1.9). Catalysed by NAD+ diphosphatase: Kalk_01385; nucleoside triphosphate diphosphatase: Kalk_04790.
- NAD+ => Nicotinamide D-ribonucleotide. NAD+ + H2O <=> AMP + Nicotinamide D-ribonucleotide (R00103, EC 3.6.1.22, 3.6.1.9). Catalysed by NAD+ diphosphatase: Kalk_01385; nucleoside triphosphate diphosphatase: Kalk_04790.
- Nicotinamide D-ribonucleotide <=> NAD+. ATP + Nicotinamide D-ribonucleotide <=> Diphosphate + NAD+ (R00137, EC 2.7.7.18). Catalysed by nicotinate-nucleotide adenylyltransferase: Kalk_16250.
- NAD+ => NADP+. ATP + NAD+ <=> ADP + NADP+ (R00104, EC 2.7.1.23). Catalysed by NAD+ kinase: Kalk_03285.
- NAD+ <=> NADP+. NADPH + NAD+ <=> NADP+ + NADH (R00112, EC 1.6.1.1). Catalysed by NAD(P) transhydrogenase: Kalk_20135.
- NAD+ => Nicotinamide. NAD+ + Histone N6-acetyl-L-lysine + H2O <=> Nicotinamide + Histone-L-lysine + O-Acetyl-ADP-ribose + H+ (R10633, EC 2.3.1.286). Catalysed by NAD-dependent protein deacetylase/lipoamidase: Kalk_02955, Kalk_18500, Kalk_20870.
- NAD+ => Nicotinamide. NAD+ + Protein N6-acetyl-L-lysine + H2O <=> Nicotinamide + Protein lysine + O-Acetyl-ADP-ribose + H+ (R10634, EC 2.3.1.286). Catalysed by NAD-dependent protein deacetylase/lipoamidase: Kalk_02955, Kalk_18500, Kalk_20870.
- NAD+ <=> NADP+. NADPH + NAD+ + H+ <=> NADP+ + NADH + H+ (R13176, EC 7.1.1.1). Catalysed by proton-translocating NAD(P)+ transhydrogenase subunit alpha: Kalk_17840, Kalk_17845; proton-translocating NAD(P)+ transhydrogenase subunit beta: Kalk_17850.
- Nicotinamide D-ribonucleotide => Nicotinate D-ribonucleotide. Nicotinamide D-ribonucleotide + H2O <=> Nicotinate D-ribonucleotide + Ammonia (R02322, EC 3.5.1.42). Catalysed by nicotinamide-nucleotide amidase: Kalk_04310.
- Nicotinamide D-ribonucleotide => Nicotinamide-beta-riboside. Nicotinamide D-ribonucleotide + H2O <=> Nicotinamide-beta-riboside + Orthophosphate (R02323, EC 3.1.3.5). Catalysed by 5'-nucleotidase: Kalk_01310.

Modules complete in this genome:
- NAD biosynthesis, aspartate => quinolinate => NAD (M00115)
